Organism: Aureobasidium namibiae CBS 147.97. Proteins placed by automatic annotation (unreviewed entries).

Other members. Genes: M436DRAFT_67153 (A0A074W990)

Pathway: L-lysine degradation via saccharopine pathway (amino-acid degradation) in Aureobasidium namibiae CBS 147.97.
